One subsystem of Nitrospira sp. isolate NOB03 (Dengtongchu/Genome-metabolic-model), a genome-scale metabolic model of Nitrospira sp.: 29 reactions and 8 genes.
The model file names no subsystems; reactions are grouped by the subsystem or pathway that their identifiers have in BiGG, VMH, KEGG or MetaCyc, so a group may be only a fragment of its pathway.

- Gly asn L + H2O <=> L-Asparagine + Glycine in the cytosol. Aminopeptidase, encoded by MEX5218691_1.
- Gly asp L + H2O <=> L-Aspartate + Glycine in the cytosol. Aminopeptidase, encoded by MEX5218691_1.
- Ala L asp L + H2O <=> L-Alanine + L-Aspartate in the cytosol. Aminopeptidase, encoded by MEX5218691_1.
- L-Alanine + H2O + NAD+ => H+ + NADH + Ammonium + Pyruvate in the cytosol. L-alanine dehydrogenase (EC 1.4.1.1), encoded by MEX5219990_1. Rhea 18405, 18406; KEGG R00396; MetaNetX MNXR95687.
- Ala-Gln + H2O <=> L-Alanine + L-Glutamine in the cytosol. Aminopeptidase, encoded by MEX5218691_1.
- H2O + H+ + Met L ala L C8H16N2O3S <=> L-Alanine + L-Methionine in the cytosol. Aminopeptidase, encoded by MEX5218691_1.
- Ala-L-Thr-L + H2O <=> L-Alanine + L-Threonine in the cytosol. Aminopeptidase, encoded by MEX5218691_1.
- L-alanylglycine + H2O <=> L-Alanine + Glycine in the cytosol. Aminopeptidase, encoded by MEX5218691_1.
- Ala L glu L + H2O <=> L-Alanine + L-Glutamate in the cytosol. Aminopeptidase, encoded by MEX5218691_1.
- Ala-Leu + H2O <=> L-Alanine + L-Leucine in the cytosol. Aminopeptidase, encoded by MEX5218691_1.
- Ala-His + H2O <=> L-Alanine + L-Histidine in the cytosol. Aminopeptidase, encoded by MEX5218691_1.
- Gly-Leu + H2O <=> Glycine + L-Leucine + H+ in the cytosol. Gly-Leu aminopeptidase, encoded by MEX5218691_1.
- Gly-Gln + H2O <=> L-Glutamine + Glycine in the cytosol. Aminopeptidase, encoded by MEX5218691_1.
- Gly glu L + H2O <=> L-Glutamate + Glycine in the cytosol. Aminopeptidase, encoded by MEX5218691_1.
- N2-Acetyl-L-ornithine + L-Glutamate <=> N-Acetyl-L-glutamate + Ornithine in the cytosol. Ornithine transacetylase (EC 2.3.1.35), encoded by MEX5216378_1. Rhea 15349, 15350; KEGG R02282; MetaNetX MNXR102221.
- Gly-Met + H2O <=> Glycine + L-Methionine in the cytosol. Aminopeptidase, encoded by MEX5218691_1.
- Gly-Cys + H2O <=> L-Cysteine + Glycine + H+ in the cytosol. Gly-Cys aminopeptidase, encoded by MEX5218691_1.
- Gly-Phe + H2O <=> Glycine + L-Phenylalanine + H+ in the cytosol. Gly-Phe aminopeptidase, encoded by MEX5218691_1.
- Gly-Tyr + H2O <=> Glycine + L-Tyrosine + H+ in the cytosol. Gly-Try aminopeptidase, encoded by MEX5218691_1.
- O-Phospho-L-serine + L-Threonine => L-Serine + L-Threonine O-3-phosphate in the cytosol. Threonine phosphotransferase, encoded by MEX5217617_1. MetaNetX MNXR104600.
- Glycine-glycine-glutamine tripeptide + H2O => L-Glutamine + 2 Glycine in the cytosol. Aminopeptidase, encoded by MEX5218691_1.
- H2O + L-Histidinol phosphate => L-Histidinol + Phosphate in the cytosol. Histidinol-phosphatase, encoded by MEX5216660_1.
- S-Adenosyl-L-homocysteine + H+ + 5 Methyltetrahydropteroyltri L glutamate C25H36N8O12 <=> S-Adenosyl-L-methionine + Tetrahydropteroyltri L glutamate C24H34N8O12 in the cytosol. 5-methyltetrahydropteroyltriglutamate methyltransferase, no gene assigned.
- H2O + 1-(5-Phosphoribosyl)-ATP => Diphosphate + 1-(5-Phosphoribosyl)-AMP + H+ in the cytosol. Phosphoribosyl-ATP pyrophosphatase, encoded by MEX5217082_1.
- NADP+ + L-Proline => 1-Pyrroline-5-carboxylate + 2 H+ + NADPH in the cytosol. Proline oxidase (L-proline, NADP) (EC 1.5.1.2), encoded by MEX5219626_1. Rhea 14109, 14110; KEGG R01251; MetaNetX MNXR102302.
- Phosphoenolpyruvate + Shikimate 5-phosphate <=> 5-O-(1-Carboxyvinyl)-3-phosphoshikimate + Phosphate in the cytosol. 3-phosphoshikimate 1-carboxyvinyltransferase, no gene assigned.
- L-Glutamate 5-semialdehyde + H2O + NAD+ => L-Glutamate + 2 H+ + NADH in the cytosol. PUTA3 (EC 1.2.1.88, 1.5.1.12), encoded by MEX5219626_1. Rhea 30235, 30236; KEGG R00245; MetaNetX MNXR103352.
- L-Homoserine + O-Phospho-L-serine => O-Phospho-L-homoserine + L-Serine in the cytosol. Phosphoserine:homoserine phosphotransferase, encoded by MEX5217617_1. MetaNetX MNXR104599.
- H2O + O-Phospho-L-homoserine => Phosphate + L-Threonine in the cytosol. Threonine synthase, encoded by MEX5217803_1.

Genes: MEX5219990_1, MEX5218691_1, MEX5216660_1, MEX5216378_1, MEX5217082_1, MEX5219626_1, MEX5217617_1, MEX5217803_1

Subsystem: Amino Acid Metabolism